Pathway: doxorubicin response pathway
Species: Canis lupus familiaris
Database: Rat Genome Database Pathway Ontology annotations
Description: A pathway triggered by administration of doxorubicin, a widely used chemotherapeutic agent. The cytotoxicity of doxorubicin is primarily manifested in its cardiotoxic effect that can lead to heart failure, Possible causes are reactive oxygen species (ROS), impaired iron homeostasis and mitochondrial dysfunction.
Identifier: PW:0001802
Parent terms: is a toxin and toxicant response pathway
Evidence codes: ISO sequence orthology

Genes annotated directly (3):
- ACO1 (aconitase 1): ISO PMID:15883202
- IREB2 (iron responsive element binding protein 2): ISO PMID:15883202
- TOP2B (DNA topoisomerase II beta): ISO PMID:24361676
